One subsystem of EMBL GEMs Polynucleobacter duraquae MWH MoK4, a genome-scale metabolic model of Polynucleobacter duraquae MWH MoK4: 6 reactions and 3 genes.
The model file names no subsystems; reactions are grouped by the subsystem or pathway that their identifiers have in BiGG, VMH, KEGG or MetaCyc, so a group may be only a fragment of its pathway.

1. Galactarate dehydratase, EC 4.2.1.42
   D Galactarate => H2O + 5 Dehydro 4 deoxy D glucarate  (cytosol)
   Genes: WP_046329837.1

2. 5 dehydro 4 deoxyglucarate aldolase, EC 4.1.2.20
   5 Dehydro 4 deoxy D glucarate => Pyruvate + 2 Hydroxy 3 oxopropanoate  (cytosol)

3. 2 hydroxy 3 oxopropionate reductase  NAD, EC 1.1.1, 1.1.1.60
   (R)-Glycerate + NAD+ <=> H+ + NADH + 2 Hydroxy 3 oxopropanoate  (cytosol)
   Genes: WP_046330036.1

4. Inositol catabolic reactions  lumped
   ATP + 2-Inosose => ADP + Dihydroxyacetone phosphate + 2 H+ + Malonate semialdehyde  (cytosol)

5. Methyl cis aconitase
   2-Methylcitrate <=> Methylisocitrate  (cytosol)

6. Tartrate decarboxylase, EC 4.1.1.73
   H+ + L-tartrate => CO2 + (R)-Glycerate  (cytosol)
   Genes: WP_046330318.1

Subsystem: Carbohydrates and related molecules